ethanol degradation II

Organism: Triticum urartu
Source: WheataCyc enzyme list, placed on PMN pathways by enzyme name (computationally predicted pathway/genome database)

Reactions in order:
1. ethanol + NAD+ <=> acetaldehyde + NADH + H+ (EC 1.1.1.1; ALCOHOL-DEHYDROG-RXN)
   enzyme: alcohol dehydrogenase, encoded by TuG1812G0400001050.01, TuG1812G0400001051.01, TuG1812G0400001052.01, TuG1812G0100004089.01, TuG1812G0600002097.01, TuG1812G0200000527.01, TuG1812S0003362500.01, TuG1812G0600002565.01, TuG1812U0000203100.01, TuG1812G0500004506.01, TuG1812G0200001759.01, TuG1812G0200001760.01, TuG1812G0500001205.01, TuG1812G0600004130.01, TuG1812G0100000652.01, TuG1812G0500002188.01
2. acetaldehyde + H2O + NAD+ => acetate + NADH + 2 H+ (EC 1.2.1.3; RXN66-3)
   no enzyme is linked to this step in the database
3. coenzyme A + acetate + ATP <=> acetyl-CoA + diphosphate + AMP (EC 6.2.1.1; ACETATE--COA-LIGASE-RXN)
   enzyme: acetyl-CoA synthetase (AMP-forming), encoded by TuG1812G0400002218.01, TuG1812G0400002219.01, TuG1812S0002183600.01, TuG1812G0500004747.01, TuG1812G0600004190.01, TuG1812G0200003275.01, TuG1812G0700001010.01, TuG1812G0500002302.01

Genes (24): TuG1812G0400001050.01, TuG1812G0400001051.01, TuG1812G0400001052.01, TuG1812G0100004089.01, TuG1812G0600002097.01, TuG1812G0200000527.01, TuG1812S0003362500.01, TuG1812G0600002565.01, TuG1812U0000203100.01, TuG1812G0500004506.01, TuG1812G0200001759.01, TuG1812G0200001760.01, TuG1812G0500001205.01, TuG1812G0600004130.01, TuG1812G0100000652.01, TuG1812G0500002188.01, TuG1812G0400002218.01, TuG1812G0400002219.01, TuG1812S0002183600.01, TuG1812G0500004747.01, TuG1812G0600004190.01, TuG1812G0200003275.01, TuG1812G0700001010.01, TuG1812G0500002302.01

Identifier: PWY66-21
Pathway class: Ethanol Degradation
Evidence in the reference record: computational

Summary (from the reference record of this pathway):
Trees, unlike herbaceous and lower plants, seem to have constitutively high levels of alcohol dehydrogenase activity in their leaves. Ethanol, the substrate for this enzyme, has been detected in the xylem sap of poplar [PMID 16666209], and ethanol levels in the transpiration stream may rise after fermentation occurs in flooded roots. Trees may use alcohol dehydrogenase-dependent oxidative ethanol degradation to recover the carbon and energy that are invested in ethanol production [PMID 12231807]. There is good evidence for the existence of this pathway in poplar. First of all, when radiolabeled ethanol is applied to exised leaves, labeled acetate is produced [PMID 12231807]. This could be achieved using alcohol dehydrogenase (depicted in this pathway) or catalase as shown in ethanol degradation IV. Alcohol dehydrogenase activity can be detected in poplar leaves, stems, and roots [PMID 16665586, 16666209], indicating that this version of the pathway is likely to exist. In humans, this ethanol degradation pathway begins with conversion of ethanol to acetaldehyde by cytosolic alcohol dehydrogenase. The resulting acetaldehyde passes into the mitochondrial compartment where it is converted to acetate (by mitochondrial aldehyde dehydrogenase).. Plants have both cytosolic and mitochondrial aldehyde dehydrogenases [PMID 16656475] and it is not clear what subcellular movements of intermediate compounds occur in poplar. Experimental support for the last step in this pathway has also been obtained. Labeled TCA cycle intermediates can be identified during ethanol feeding experiments, which is consistent with the labeled acetate being converted to acetyl-CoA and then fed into primary metabolism [PMID 12231807]. Four distinct human ethanol degradation pathways have been described - three oxidative pathways and one nonoxidative pathway (see MetaCyc). The exact set of ethanol degradation mechanisms present in poplar trees have not yet been determined.
